Inositol phosphate metabolism - Solilutibacter oculi
KEGG pathway lue00562
Organism: Solilutibacter oculi (Prokaryotes > Bacteria > other Gammaproteobacteria > Solilutibacter)
Derived from the reference map by orthology, which does not show that the pathway is active here.
Only part of this genome's gene assignments is listed here.
Class: Metabolism > Carbohydrate metabolism

## Reactions
  1D-myo-Inositol 3-phosphate => myo-Inositol. 1D-myo-Inositol 3-phosphate + H2O <=> myo-Inositol + Orthophosphate (R01187, EC 3.1.3.25). Catalysed by myo-inositol-1(or 4)-monophosphatase: DCD74_06630.
  Inositol 1-phosphate => myo-Inositol. Inositol 1-phosphate + H2O <=> myo-Inositol + Orthophosphate (R01185, EC 3.1.3.25). Catalysed by myo-inositol-1(or 4)-monophosphatase: DCD74_06630.
  Glycerone phosphate => D-Glyceraldehyde 3-phosphate. D-Glyceraldehyde 3-phosphate <=> Glycerone phosphate (R01015, EC 5.3.1.1). Catalysed by triosephosphate isomerase (TIM): DCD74_03360.
  myo-Inositol 4-phosphate => myo-Inositol. myo-Inositol 4-phosphate + H2O <=> myo-Inositol + Orthophosphate (R01186, EC 3.1.3.25). Catalysed by myo-inositol-1(or 4)-monophosphatase: DCD74_06630.
  Phytic acid => D-myo-Inositol 1,2,4,5,6-pentakisphosphate. Phytic acid + H2O <=> D-myo-Inositol 1,2,4,5,6-pentakisphosphate + Orthophosphate (R03371, EC 3.1.3.8). Catalysed by 3-phytase: DCD74_06680.
